Phytoene biosynthesis in Micromonospora eburnea

Class: Carotenoid biosynthesis. Proteins placed by automatic annotation (unreviewed entries).

Other members. Genes: GA0070604_0185 (A0A1C6TR25), GA0070604_2698 (A0A1C6UGP7)
